L-lysine biosynthesis via DAP pathway in Bryocella elongata

Class: Amino-acid biosynthesis. Proteins placed by automatic annotation (unreviewed entries).

Sub-pathway: (S)-tetrahydrodipicolinate from L-aspartate
Step 1 of 4: aspartate kinase (EC 2.7.2.4). Genes: SAMN05421819_0092 (A0A1H5S886)
  L-aspartate + ATP = 4-phospho-L-aspartate + ADP [RHEA:23776]
Step 3 of 4: 4-hydroxy-tetrahydrodipicolinate synthase (EC 4.3.3.7). Genes: dapA (SAMN05421819_0082, A0A1H5S5G3)
  L-aspartate 4-semialdehyde + pyruvate = (2S,4S)-4-hydroxy-2,3,4,5-tetrahydrodipicolinate + H2O + H(+) [RHEA:34171]

Sub-pathway: DL-2,6-diaminopimelate from LL-2,6-diaminopimelate
Step 1 of 1: diaminopimelate epimerase (EC 5.1.1.7). Genes: dapF (SAMN05421819_3610, A0A1H6B901)
  (2S,6S)-2,6-diaminopimelate = meso-2,6-diaminopimelate [RHEA:15393]

Sub-pathway: L-lysine from DL-2,6-diaminopimelate
Step 1 of 1: diaminopimelate decarboxylase (EC 4.1.1.20). Genes: lysA (SAMN05421819_0273, A0A1H5SMD8)
  meso-2,6-diaminopimelate + H(+) = L-lysine + CO2 [RHEA:15101]

Not placed at a step:
Other members. Genes: SAMN05421819_0093 (A0A1H5S6G4)
